Pyrroloquinoline quinone biosynthesis in Pseudomonas tritici

Class: Cofactor biosynthesis. Proteins placed by automatic annotation (unreviewed entries).

Member: pyrroloquinoline-quinone synthase (EC 1.3.3.11). Genes: pqqC (HU722_0027020, A0A8I0CXG4)
  6-(2-amino-2-carboxyethyl)-7,8-dioxo-1,2,3,4,7,8-hexahydroquinoline-2,4-dicarboxylate + 3 O2 = pyrroloquinoline quinone + 2 H2O2 + 2 H2O + H(+) [RHEA:10692]
Member: PqqA peptide cyclase (EC 1.21.98.4). Genes: pqqE (HU722_0027030, A0A8I0CWY3)
  [PQQ precursor protein] + S-adenosyl-L-methionine = E-Y cross-linked-[PQQ precursor protein] + 5'-deoxyadenosine + L-methionine + H(+) [RHEA:56836]
Other members. Genes: pqqA (HU722_0027010, A0A8H9YR77), pqqF (HU722_0027005, A0A8H9YR89), pqqD (HU722_0027025, A0A8I0CWY5), pqqB (HU722_0027015, A0A8I0CXL0), pqqA (HU722_0010915, A0A8I0CY82)
